A KEGG organism pathway
Organism: Litorilituus sediminis (Prokaryotes > Bacteria > other Gammaproteobacteria > Litorilituus)
Derived from the reference map by orthology, which does not show that the pathway is active here.
Only part of this genome's gene assignments is listed here.

Reactions:
* UDP-N-acetyl-alpha-D-glucosamine => UDP-N-acetyl-3-(1-carboxyvinyl)-D-glucosamine. Phosphoenolpyruvate + UDP-N-acetyl-alpha-D-glucosamine <=> UDP-N-acetyl-3-(1-carboxyvinyl)-D-glucosamine + Orthophosphate (R00660, EC 2.5.1.7). Catalysed by UDP-N-acetylglucosamine 1-carboxyvinyltransferase: murA (EMK97_13355).
* UDP-N-acetyl-3-(1-carboxyvinyl)-D-glucosamine => UDP-N-acetylmuramate. UDP-N-acetylmuramate + NAD+ <=> UDP-N-acetyl-3-(1-carboxyvinyl)-D-glucosamine + NADH + H+ (R03191, EC 1.3.1.98). Catalysed by UDP-N-acetylmuramate dehydrogenase: EMK97_09905.
* UDP-N-acetylmuramate => UDP-N-acetylmuramoyl-L-alanine. ATP + UDP-N-acetylmuramate + L-Alanine <=> ADP + Orthophosphate + UDP-N-acetylmuramoyl-L-alanine (R03193, EC 6.3.2.8). Catalysed by UDP-N-acetylmuramate--alanine ligase: EMK97_14160.
* UDP-N-acetylmuramoyl-L-alanine => UDP-N-acetylmuramoyl-L-alanyl-D-glutamate. ATP + UDP-N-acetylmuramoyl-L-alanine + D-Glutamate <=> ADP + Orthophosphate + UDP-N-acetylmuramoyl-L-alanyl-D-glutamate (R02783, EC 6.3.2.9). Catalysed by UDP-N-acetylmuramoylalanine--D-glutamate ligase: murD (EMK97_14145).
* UDP-N-acetylmuramoyl-L-alanyl-gamma-D-glutamyl-L-lysine + D-Alanyl-D-alanine => UDPMurNAc(oyl-L-Ala-D-gamma-Glu-L-Lys-D-Ala-D-Ala). ATP + UDP-N-acetylmuramoyl-L-alanyl-gamma-D-glutamyl-L-lysine + D-Alanyl-D-alanine <=> ADP + Orthophosphate + UDPMurNAc(oyl-L-Ala-D-gamma-Glu-L-Lys-D-Ala-D-Ala) (R04573, EC 6.3.2.10). Catalysed by UDP-N-acetylmuramoyl-tripeptide--D-alanyl-D-alanine ligase: murF (EMK97_14135).
* UDPMurNAc(oyl-L-Ala-D-gamma-Glu-L-Lys-D-Ala-D-Ala) + di-trans,poly-cis-Undecaprenyl phosphate => MurAc(oyl-L-Ala-D-gamma-Glu-L-Lys-D-Ala-D-Ala)-diphospho-undecaprenol. UDPMurNAc(oyl-L-Ala-D-gamma-Glu-L-Lys-D-Ala-D-Ala) + di-trans,poly-cis-Undecaprenyl phosphate <=> UMP + MurAc(oyl-L-Ala-D-gamma-Glu-L-Lys-D-Ala-D-Ala)-diphospho-undecaprenol (R05629, EC 2.7.8.13). Catalysed by phospho-N-acetylmuramoyl-pentapeptide-transferase: EMK97_14140.
* MurAc(oyl-L-Ala-D-gamma-Glu-L-Lys-D-Ala-D-Ala)-diphospho-undecaprenol => Undecaprenyl-diphospho-N-acetylmuramoyl-(N-acetylglucosamine)-L-alanyl-gamma-D-glutamyl-L-lysyl-D-alanyl-D-alanine. MurAc(oyl-L-Ala-D-gamma-Glu-L-Lys-D-Ala-D-Ala)-diphospho-undecaprenol + UDP-N-acetyl-alpha-D-glucosamine <=> Undecaprenyl-diphospho-N-acetylmuramoyl-(N-acetylglucosamine)-L-alanyl-gamma-D-glutamyl-L-lysyl-D-alanyl-D-alanine + UDP (R05662, EC 2.4.1.227). Catalysed by UDP-N-acetylglucosamine--N-acetylmuramyl-(pentapeptide) pyrophosphoryl-undecaprenol N-acetylglucosamine transferase: murG (EMK97_14155).
* UDP-N-acetylmuramoyl-L-alanyl-D-glutamate => UDP-N-acetylmuramoyl-L-alanyl-gamma-D-glutamyl-meso-2,6-diaminopimelate. ATP + UDP-N-acetylmuramoyl-L-alanyl-D-glutamate + meso-2,6-Diaminoheptanedioate <=> ADP + Orthophosphate + UDP-N-acetylmuramoyl-L-alanyl-gamma-D-glutamyl-meso-2,6-diaminopimelate (R02788, EC 6.3.2.13). Catalysed by UDP-N-acetylmuramoyl-L-alanyl-D-glutamate--2,6-diaminopimelate ligase: EMK97_14130.
* UDP-N-acetylmuramoyl-L-alanyl-gamma-D-glutamyl-meso-2,6-diaminopimelate + D-Alanyl-D-alanine => UDP-N-acetylmuramoyl-L-alanyl-D-glutamyl-6-carboxy-L-lysyl-D-alanyl-D-alanine. ATP + UDP-N-acetylmuramoyl-L-alanyl-gamma-D-glutamyl-meso-2,6-diaminopimelate + D-Alanyl-D-alanine <=> ADP + Orthophosphate + UDP-N-acetylmuramoyl-L-alanyl-D-glutamyl-6-carboxy-L-lysyl-D-alanyl-D-alanine (R04617, EC 6.3.2.10). Catalysed by UDP-N-acetylmuramoyl-tripeptide--D-alanyl-D-alanine ligase: murF.
* UDP-N-acetylmuramoyl-L-alanyl-D-glutamyl-6-carboxy-L-lysyl-D-alanyl-D-alanine + di-trans,poly-cis-Undecaprenyl phosphate => Undecaprenyl-diphospho-N-acetylmuramoyl-L-alanyl-D-glutamyl-meso-2,6-diaminopimeloyl-D-alanyl-D-alanine. UDP-N-acetylmuramoyl-L-alanyl-D-glutamyl-6-carboxy-L-lysyl-D-alanyl-D-alanine + di-trans,poly-cis-Undecaprenyl phosphate <=> UMP + Undecaprenyl-diphospho-N-acetylmuramoyl-L-alanyl-D-glutamyl-meso-2,6-diaminopimeloyl-D-alanyl-D-alanine (R05630, EC 2.7.8.13). Catalysed by phospho-N-acetylmuramoyl-pentapeptide-transferase: EMK97_14140.
* Undecaprenyl-diphospho-N-acetylmuramoyl-L-alanyl-D-glutamyl-meso-2,6-diaminopimeloyl-D-alanyl-D-alanine => Undecaprenyl-diphospho-N-acetylmuramoyl-(N-acetylglucosamine)-L-alanyl-D-glutamyl-meso-2,6-diaminopimeloyl-D-alanyl-D-alanine. Undecaprenyl-diphospho-N-acetylmuramoyl-L-alanyl-D-glutamyl-meso-2,6-diaminopimeloyl-D-alanyl-D-alanine + UDP-N-acetyl-alpha-D-glucosamine <=> Undecaprenyl-diphospho-N-acetylmuramoyl-(N-acetylglucosamine)-L-alanyl-D-glutamyl-meso-2,6-diaminopimeloyl-D-alanyl-D-alanine + UDP (R05032, EC 2.4.1.227). Catalysed by UDP-N-acetylglucosamine--N-acetylmuramyl-(pentapeptide) pyrophosphoryl-undecaprenol N-acetylglucosamine transferase: murG.
* UDP-N-acetyl-3-(1-carboxyvinyl)-D-glucosamine => UDP-N-acetylmuramate. UDP-N-acetylmuramate + NADP+ <=> UDP-N-acetyl-3-(1-carboxyvinyl)-D-glucosamine + NADPH + H+ (R03192, EC 1.3.1.98). Catalysed by UDP-N-acetylmuramate dehydrogenase: EMK97_09905.
* D-Alanine <=> D-Alanyl-D-alanine. ATP + 2 D-Alanine <=> ADP + Orthophosphate + D-Alanyl-D-alanine (R01150, EC 6.3.2.4). Catalysed by D-alanine-D-alanine ligase: EMK97_14165.
* trans,trans-Farnesyl diphosphate => di-trans,poly-cis-Undecaprenyl diphosphate. trans,trans-Farnesyl diphosphate + 8 Isopentenyl diphosphate <=> di-trans,poly-cis-Undecaprenyl diphosphate + 8 Diphosphate (R06447, EC 2.5.1.31). Catalysed by undecaprenyl diphosphate synthase: uppS (EMK97_05100).
* di-trans,poly-cis-Undecaprenyl diphosphate => di-trans,poly-cis-Undecaprenyl phosphate. di-trans,poly-cis-Undecaprenyl diphosphate + H2O <=> di-trans,poly-cis-Undecaprenyl phosphate + Orthophosphate (R05627, EC 3.6.1.27). Catalysed by undecaprenyl-diphosphatase: EMK97_13690.

Other genes on the map:
* EMK97_14125: peptidoglycan glycosyltransferase FtsI [K03587; EC 3.4.16.4]
* ftsW (EMK97_14150): cell division protein FtsW [K03588; EC 2.4.99.28]
* mrcB (EMK97_08455): penicillin-binding protein 1B [K05365; EC 2.4.99.28, 3.4.16.4]
* EMK97_09170: penicillin-binding protein 1A [K05366; EC 2.4.99.28, 3.4.16.4]
* mrdA (EMK97_04950): penicillin-binding protein 2 [K05515; EC 3.4.16.4]
* rodA (EMK97_04955): rod shape-determining protein RodA [K05837; EC 2.4.99.28]
* EMK97_04965: D-alanyl-D-alanine carboxypeptidase [K07258; EC 3.4.16.4]
* EMK97_01060: penicillin binding protein PBP4B [K21469; EC 3.4.16.4]

Name of this pathway: Peptidoglycan biosynthesis - Litorilituus sediminis
KEGG pathway lsd00550
Class: Metabolism > Glycan biosynthesis and metabolism

Peptidoglycan is a macromolecule made of long aminosugar strands cross-linked by short peptides. It forms the cell wall in bacteria surrounding the cytoplasmic membrane. The glycan strands are typically comprised of repeating N-acetylglucosamine (GlcNAc) and N-acetylmuramic acid (MurNAc) disaccharides. Each MurNAc is linked to a peptide of three to five amino acid residues. Disaccharide subunits are first assembled on the cytoplasmic side of the bacterial membrane on a polyisoprenoid anchor (lipid I and II). Polymerization of disaccharide subunits by transglycosylases and cross-linking of glycan strands by transpeptidases occur on the other side of the membrane. Bacterial cell wall biosynthesis inhibitors form a major class of antibiotics.
